Lactobacillus parakefiri strain JCM 8573 (Tjmoutinho/Lactobacillus): Naphthalene degradation
Organism: Lentilactobacillus parakefiri
7 reactions and 7 genes.
The model file names no subsystems; reactions are grouped by the subsystem or pathway that their identifiers have in BiGG, VMH, KEGG or MetaCyc, so a group may be only a fragment of its pathway.

1. rxn04723 (rxn04723_c), EC 1.2.1.-
   H2O + NAD + 3-Methylsalicylaldehyde ⇌ NADH + 2 H+ + 3-Methylsalicylate  (cytosol)
   Genes: 152332_._3_._peg_._2539

2. (2-naphthyl)methanol:NAD+ oxidoreductase (rxn04736_c), EC 1.1.1.1
   NAD + (2-Naphthyl)methanol ⇌ NADH + H+ + 2-Naphthaldehyde  (cytosol)
   Genes: 152332_._3_._peg_._1325 or 152332_._3_._peg_._1454 or 152332_._3_._peg_._2475 or 152332_._3_._peg_._2476 or 152332_._3_._peg_._274 or 152332_._3_._peg_._83

3. rxn04737 (rxn04737_c), EC 1.2.1.-
   H2O + NAD + 2-Naphthaldehyde ⇌ NADH + 2 H+ + 2-Naphthoic acid  (cytosol)
   Genes: 152332_._3_._peg_._2539

4. salicylaldehyde:NAD+ oxidoreductase (rxn02107_c), EC 1.2.1.-, 1.2.1.65
   H2O + NAD + Salicylaldehyde ⇌ NADH + 2 H+ + SALC  (cytosol)
   Genes: 152332_._3_._peg_._2539

5. 1-hydroxymethylnaphthalene:NAD+ oxidoreductase (rxn04726_c), EC 1.1.1.1
   NAD + 1-Naphthalenemethanol ⇌ NADH + H+ + 1-Naphthaldehyde  (cytosol)
   Genes: 152332_._3_._peg_._1325 or 152332_._3_._peg_._1454 or 152332_._3_._peg_._2475 or 152332_._3_._peg_._2476 or 152332_._3_._peg_._274 or 152332_._3_._peg_._83

6. rxn04727 (rxn04727_c), EC 1.2.1.-
   H2O + NAD + 1-Naphthaldehyde ⇌ NADH + 2 H+ + 1-Naphthoic acid  (cytosol)
   Genes: 152332_._3_._peg_._2539

7. rxn04744 (rxn04744_c), EC 1.2.1.-
   H2O + NAD + 4-Hydroxymethylsalicylaldehyde ⇌ NADH + 2 H+ + 4-Hydroxymethylsalicylate  (cytosol)
   Genes: 152332_._3_._peg_._2539

Genes: 152332_._3_._peg_._2539, 152332_._3_._peg_._1325, 152332_._3_._peg_._1454, 152332_._3_._peg_._2475, 152332_._3_._peg_._2476, 152332_._3_._peg_._274, 152332_._3_._peg_._83